EMBL GEMs Tolypothrix bouteillei VB521301: Histidine metabolism
Organism: Tolypothrix bouteillei VB521301
10 reactions and 10 genes.
The model file names no subsystems; reactions are grouped by the subsystem or pathway that their identifiers have in BiGG, VMH, KEGG or MetaCyc, so a group may be only a fragment of its pathway.

1. Allantoate amidinohydrolase  reversible (ALLTAHr), EC 3.5.3.4
   Allantoate + H2O <=> (-)-Ureidoglycolate + Urea  (cytosol)

2. Phosphoribosylpyrophosphate synthetase (PRPPS), EC 2.7.6.1
   ATP + Alpha-D-Ribose 5-phosphate <=> AMP + H+ + 5-Phospho-alpha-D-ribose 1-diphosphate  (cytosol)
   Genes: WP_038083909.1

3. ATP phosphoribosyltransferase (ATPPRT), EC 2.4.2.17
   ATP + 5-Phospho-alpha-D-ribose 1-diphosphate => Diphosphate + 1-(5-Phosphoribosyl)-ATP  (cytosol)
   Genes: WP_038076850.1

4. Phosphoribosyl-ATP pyrophosphatase (PRATPP), EC 3.6.1.31
   H2O + 1-(5-Phosphoribosyl)-ATP => H+ + Diphosphate + 1-(5-Phosphoribosyl)-AMP  (cytosol)
   Genes: WP_038076987.1

5. Phosphoribosyl-AMP cyclohydrolase (PRAMPC), EC 3.5.4.19
   H2O + 1-(5-Phosphoribosyl)-AMP => 1-(5-Phosphoribosyl)-5-[(5-phosphoribosylamino)methylideneamino]imidazole-4-carboxamide  (cytosol)
   Genes: WP_038076987.1

6. 1-(5-phosphoribosyl)-5-[(5-phosphoribosylamino)methylideneamino)imidazole-4-carboxamide isomerase (PRMICI), EC 5.3.1.16
   1-(5-Phosphoribosyl)-5-[(5-phosphoribosylamino)methylideneamino]imidazole-4-carboxamide <=> 5-[(5-phospho-1-deoxyribulos-1-ylamino)methylideneamino]-1-(5-phosphoribosyl)imidazole-4-carboxamide  (cytosol)
   Genes: WP_038073474.1

7. Imidazole-glycerol-3-phosphate synthase (IG3PS), EC 4.1.3.-
   L-Glutamine + 5-[(5-phospho-1-deoxyribulos-1-ylamino)methylideneamino]-1-(5-phosphoribosyl)imidazole-4-carboxamide => 5-Amino-1-(5-Phospho-D-ribosyl)imidazole-4-carboxamide + D-erythro-1-(Imidazol-4-yl)glycerol 3-phosphate + L-Glutamate + H+  (cytosol)
   Genes: WP_038074770.1 or WP_063779541.1

8. Histidinol-phosphate transaminase (HSTPT), EC 2.6.1.9
   L-Glutamate + 3-(Imidazol-4-yl)-2-oxopropyl phosphate => 2-Oxoglutarate + L-Histidinol phosphate  (cytosol)
   Genes: WP_038076305.1 or WP_038088404.1

9. Histidinol-phosphatase (HISTP), EC 3.1.3.15
   H2O + L-Histidinol phosphate => L-Histidinol + Phosphate  (cytosol)

10. Histidinol dehydrogenase (HISTD), EC 1.1.1.23
   H2O + L-Histidinol + 2 Nicotinamide adenine dinucleotide => 3 H+ + L-Histidine + 2 Nicotinamide adenine dinucleotide - reduced  (cytosol)
   Genes: WP_038089399.1 or WP_050046106.1

Genes: WP_038076850.1, WP_038089399.1, WP_050046106.1, WP_038076305.1, WP_038088404.1, WP_038074770.1, WP_063779541.1, WP_038076987.1, WP_038073474.1, WP_038083909.1